Pantothenate and CoA biosynthesis - Acinetobacter vivianii
KEGG pathway aviv00770
Organism: Acinetobacter vivianii (Prokaryotes > Bacteria > other Gammaproteobacteria > Acinetobacter)
Derived from the reference map by orthology, which does not show that the pathway is active here.
Class: Metabolism > Metabolism of cofactors and vitamins

[Pantothenate biosynthesis, valine/L-aspartate => pantothenate (module M00119, complete in this genome)]
Step 1: L-Valine <=> 3-Methyl-2-oxobutanoic acid. L-Valine + 2-Oxoglutarate <=> 3-Methyl-2-oxobutanoic acid + L-Glutamate (R01214, EC 2.6.1.42). Catalysed by branched-chain amino acid aminotransferase: LF296_15565.
Step 2: 3-Methyl-2-oxobutanoic acid => 2-Dehydropantoate. 5,10-Methylenetetrahydrofolate + 3-Methyl-2-oxobutanoic acid + H2O <=> Tetrahydrofolate + 2-Dehydropantoate (R01226, EC 2.1.2.11). Catalysed by 3-methyl-2-oxobutanoate hydroxymethyltransferase: panB (LF296_03360).
Step 3: 2-Dehydropantoate <=> (R)-Pantoate. (R)-Pantoate + NADP+ <=> 2-Dehydropantoate + NADPH + H+ (R02472, EC 1.1.1.169). Catalysed by 2-dehydropantoate 2-reductase: LF296_09180.
Step 4: New starting compound: L-Aspartate => beta-Alanine. L-Aspartate <=> beta-Alanine + CO2 (R00489, EC 4.1.1.11). Catalysed by aspartate 1-decarboxylase: LF296_04500.
Step 5: (R)-Pantoate + beta-Alanine => Pantothenate. ATP + (R)-Pantoate + beta-Alanine <=> AMP + Diphosphate + Pantothenate (R02473, EC 6.3.2.1). Catalysed by pantoate--beta-alanine ligase: panC (LF296_03365).

[Coenzyme A biosynthesis, pantothenate => CoA (module M00120, complete in this genome)]
Step 1: Pantothenate => D-4'-Phosphopantothenate. ATP + Pantothenate <=> ADP + D-4'-Phosphopantothenate (R03018, EC 2.7.1.33). Catalysed by type III pantothenate kinase: LF296_04225.
Step 2: D-4'-Phosphopantothenate => (R)-4'-Phosphopantothenoyl-L-cysteine. CTP + D-4'-Phosphopantothenate + L-Cysteine <=> CMP + Diphosphate + (R)-4'-Phosphopantothenoyl-L-cysteine (R04231, EC 6.3.2.5). Catalysed by phosphopantothenoylcysteine decarboxylase / phosphopantothenate---cysteine ligase: coaBC (LF296_02720).
Step 3: (R)-4'-Phosphopantothenoyl-L-cysteine => Pantetheine 4'-phosphate. (R)-4'-Phosphopantothenoyl-L-cysteine <=> Pantetheine 4'-phosphate + CO2 (R03269, EC 4.1.1.36). Catalysed by phosphopantothenoylcysteine decarboxylase / phosphopantothenate---cysteine ligase: coaBC.
Step 4: Pantetheine 4'-phosphate <=> Dephospho-CoA. ATP + Pantetheine 4'-phosphate <=> Diphosphate + Dephospho-CoA (R03035, EC 2.7.7.3). Catalysed by pantetheine-phosphate adenylyltransferase: coaD (LF296_04590).
Step 5: Dephospho-CoA => CoA. ATP + Dephospho-CoA <=> ADP + CoA (R00130, EC 2.7.1.24). Catalysed by dephospho-CoA kinase: coaE (LF296_16790).

[Further reactions]
- 3-Aminopropanal => beta-Alanine. 3-Aminopropanal + NAD+ + H2O <=> beta-Alanine + NADH + H+ (R00904, EC 1.2.1.3). Catalysed by aldehyde dehydrogenase (NAD+): LF296_04960.
- Pantetheine 4'-phosphate <=> Dephospho-CoA. Dephospho-CoA + H2O <=> Pantetheine 4'-phosphate + AMP (R03036, EC 3.6.1.9). Catalysed by nucleoside triphosphate diphosphatase: mazG (LF296_03340).
- CoA + Apo-[acyl-carrier protein] => Acyl-carrier protein + Adenosine 3',5'-bisphosphate. CoA + Apo-[acyl-carrier protein] <=> Adenosine 3',5'-bisphosphate + Acyl-carrier protein (R01625, EC 2.7.8.-). Catalysed by 4'-phosphopantetheinyl transferase: LF296_15630.
- Pyruvate => (S)-2-Acetolactate. (S)-2-Acetolactate + CO2 <=> 2 Pyruvate (R00226, EC 2.2.1.6). Catalysed by acetolactate synthase I/II/III large subunit: LF296_02840, LF296_10990; acetolactate synthase I/III small subunit: ilvN (LF296_02845).
- (S)-2-Acetolactate => (R)-2,3-Dihydroxy-3-methylbutanoate. (R)-2,3-Dihydroxy-3-methylbutanoate + NADP+ <=> (S)-2-Acetolactate + NADPH + H+ (R04439, EC 1.1.1.86). Catalysed by ketol-acid reductoisomerase: ilvC (LF296_02850).
- (R)-2,3-Dihydroxy-3-methylbutanoate => 3-Methyl-2-oxobutanoic acid. (R)-2,3-Dihydroxy-3-methylbutanoate <=> 3-Methyl-2-oxobutanoic acid + H2O (R04441, EC 4.2.1.9). Catalysed by dihydroxy-acid dehydratase: ilvD (LF296_00155).
- 3-Ureidopropionate => beta-Alanine. 3-Ureidopropionate + H2O <=> beta-Alanine + CO2 + Ammonia (R00905, EC 3.5.1.6). Catalysed by beta-ureidopropionase / N-carbamoyl-L-amino-acid hydrolase: LF296_13900.
- Pantetheine => Pantetheine 4'-phosphate. ATP + Pantetheine <=> ADP + Pantetheine 4'-phosphate (R02971, EC 2.7.1.33). Catalysed by type III pantothenate kinase: LF296_04225.
- N-((R)-Pantothenoyl)-L-cysteine => (R)-4'-Phosphopantothenoyl-L-cysteine. ATP + N-((R)-Pantothenoyl)-L-cysteine <=> ADP + (R)-4'-Phosphopantothenoyl-L-cysteine (R04391, EC 2.7.1.33). Catalysed by type III pantothenate kinase: LF296_04225.

[Modules complete in this genome]
- Valine/isoleucine biosynthesis, pyruvate => valine / 2-oxobutanoate => isoleucine (M00019)
- Pantothenate biosynthesis, valine/L-aspartate => pantothenate (M00119)
- Coenzyme A biosynthesis, pantothenate => CoA (M00120)
